Vitamin B6 metabolism in unclassified Christensenellaceae-Catabacteriaceae (metagenomic species pangenome msp_0314)
Subsystem of Gut microbiome atlas model msp_0314, a genome-scale metabolic model of unclassified Christensenellaceae-Catabacteriaceae (metagenomic species pangenome msp_0314). It holds 7 reactions.
The model file names no subsystems; reactions are grouped by the subsystem or pathway that their identifiers have in BiGG, VMH, KEGG or MetaCyc, so a group may be only a fragment of its pathway.

- ATP + Pyridoxal -> ADP + Pyridoxal phosphate in the cytosol. ATP:pyridoxal 5'-phosphotransferase (EC 2.7.1.35), no gene assigned.
- ATP + Pyridoxol -> ADP + Pyridoxine phosphate in the cytosol. ATP:pyridoxal 5'-phosphotransferase (EC 2.7.1.35), no gene assigned.
- ATP + PM -> ADP + Pyridoxamine phosphate in the cytosol. ATP:pyridoxal 5'-phosphotransferase (EC 2.7.1.35), no gene assigned.
- 2-Oxoglutarate + 4-(Phosphonooxy)-threonine <-> L-Glutamate + 2-Oxo-3-hydroxy-4-phosphobutanoate in the cytosol. O-Phospho-4-hydroxy-L-threonine:2-oxoglutarate aminotransferase (EC 2.6.1.52), no gene assigned.
- H2O + 4-(Phosphonooxy)-threonine -> Phosphate + H+ + 4-Hydroxy-L-threonine in the cytosol. O-Phospho-4-hydroxy-L-threonine phospho-lyase (adding water) (EC 4.2.3.1), no gene assigned.
- NAD + 4-(Phosphonooxy)-threonine <-> NADH + H+ + 2-Amino-3-oxo-4-phosphonooxybutyrate in the cytosol. NAD-dependent threonine 4-phosphate dehydrogenase (EC 1.1.1.262), no gene assigned.
- H+ + 2-Amino-3-oxo-4-phosphonooxybutyrate -> CO2 + 3-Amino-2-oxopropyl phosphate in the cytosol. rxn05116, no gene assigned.